PpGpp biosynthesis in Tessaracoccus bendigoensis DSM 12906

Class: Purine metabolism. Proteins placed by automatic annotation (unreviewed entries).

Sub-pathway: ppGpp from GTP
Step 1 of 2: GTP diphosphokinase (EC 2.7.6.5). Genes: SAMN02745244_03578 (A0A1M6N813)
  GTP + ATP = guanosine 3'-diphosphate 5'-triphosphate + AMP [RHEA:22088]
